Cellular respiration > oxidative phosphorylation > ATP synthase complex > peripheral MF1 subcomplex > subunit delta/OSCP
Panicum hallii, MapMan bin assignment (PLAZA 5.0)

Identifier: 2.4.6.2.4
Parent bin: Cellular respiration > oxidative phosphorylation > ATP synthase complex > peripheral MF1 subcomplex

Genes assigned to this bin (1):
- Pahal.1G367200
